Organism: Blastocystis hominis. Proteins placed by automatic annotation (unreviewed entries).

Sub-pathway: D-fructose 6-phosphate from N-acetylneuraminate
Step 3 of 5: N-acylglucosamine-6-phosphate 2-epimerase (EC 5.1.3.9). Genes: GSBLH_T00003538001 (D8M6G2)
  an N-acyl-D-glucosamine 6-phosphate = an N-acyl-D-mannosamine 6-phosphate [RHEA:23932]

Pathway: N-acetylneuraminate degradation (amino-sugar metabolism) in Blastocystis hominis.
